Bacterial chemotaxis - Roseovarius pelagicus
KEGG pathway rpel02030
Organism: Roseovarius pelagicus (Prokaryotes > Bacteria > Alphaproteobacteria > Roseovarius)
Derived from the reference map by orthology, which does not show that the pathway is active here.
Class: Cellular Processes > Cell motility

## Interactions and regulation (reference wiring, genes placed by orthology)
Key: -> activation, -| inhibition, => induced expression, =| repressed expression, --- binding, -+- dissociation, ..> indirect effect, -/- lost interaction, ... state change.
the complex of N7U68_14325 [fliN] + N7U68_18260 [fliM] + N7U68_16955 [fliG] ..> the complex of motA + N7U68_14295 [motB]

## Genes
N7U68_16955: flagellar motor switch protein FliG [K02410]
N7U68_18260: FliM/FliN family flagellar motor switch protein [K02416]
N7U68_14325: FliM/FliN family flagellar motor switch protein [K02417]
motA (N7U68_14355): flagellar motor stator protein MotA [K02556]
N7U68_14295: chemotaxis protein MotB [K02557]
